# Lipoic acid metabolism - Nocardia asteroides
KEGG pathway nad00785
Organism: Nocardia asteroides (Prokaryotes > Bacteria > Actinomycetota > Nocardia)
Projected from a reference pathway through KEGG orthologs, so not all of it need apply to this organism.
Class: Metabolism > Metabolism of cofactors and vitamins

Pyruvate oxidation, pyruvate => acetyl-CoA (module M00307, complete in this genome)
Step 1: Pyruvate + Thiamin diphosphate => 2-(alpha-Hydroxyethyl)thiamine diphosphate. Pyruvate + Thiamin diphosphate <=> 2-(alpha-Hydroxyethyl)thiamine diphosphate + CO2 (R00014, EC 1.2.4.1). Catalysed by pyruvate dehydrogenase E1 component: aceE (NCTC11293_02574).
Step 2: 2-(alpha-Hydroxyethyl)thiamine diphosphate + Enzyme N6-(lipoyl)lysine <=> [Dihydrolipoyllysine-residue acetyltransferase] S-acetyldihydrolipoyllysine + Thiamin diphosphate (R03270, EC 1.2.4.1). Catalysed by pyruvate dehydrogenase E1 component: aceE.
Step 3: [Dihydrolipoyllysine-residue acetyltransferase] S-acetyldihydrolipoyllysine => Acetyl-CoA + Enzyme N6-(dihydrolipoyl)lysine. Acetyl-CoA + Enzyme N6-(dihydrolipoyl)lysine <=> CoA + [Dihydrolipoyllysine-residue acetyltransferase] S-acetyldihydrolipoyllysine (R02569, EC 2.3.1.12). Catalysed by pyruvate dehydrogenase E2 component (dihydrolipoyllysine-residue acetyltransferase): dlaT (NCTC11293_02722).
Alternative to steps 1-3: Pyruvate => Acetyl-CoA. Pyruvate + CoA + NAD+ <=> Acetyl-CoA + CO2 + NADH + H+ (R00209, EC 1.2.1.104). Catalysed by pyruvate dehydrogenase E1 component: aceE; dihydrolipoyl dehydrogenase: lpd (NCTC11293_00201); pyruvate dehydrogenase E2 component (dihydrolipoyllysine-residue acetyltransferase): dlaT.
Step 4: Enzyme N6-(dihydrolipoyl)lysine <=> Enzyme N6-(lipoyl)lysine. Enzyme N6-(dihydrolipoyl)lysine + NAD+ <=> Enzyme N6-(lipoyl)lysine + NADH + H+ (R07618, EC 1.8.1.4). Catalysed by dihydrolipoyl dehydrogenase: lpd.

Lipoic acid biosynthesis, plants and bacteria, octanoyl-ACP => dihydrolipoyl-E2/H (module M00881, complete in this genome)
Step 1: Octanoyl-[acp] => [Lipoyl-carrier protein E2]-N6-octanoyl-L-lysine. Octanoyl-[acp] + Lipoyl-carrier protein E2 <=> [Lipoyl-carrier protein E2]-N6-octanoyl-L-lysine + Acyl-carrier protein (R12427, EC 2.3.1.181). Catalysed by lipoyl(octanoyl) transferase: lipB (NCTC11293_02719).
Step 2: [Lipoyl-carrier protein E2]-N6-octanoyl-L-lysine => Enzyme N6-(dihydrolipoyl)lysine. [Lipoyl-carrier protein E2]-N6-octanoyl-L-lysine + [Fe-S] cluster scaffold protein carrying a [4Fe-4S]2+ cluster + 2 S-Adenosyl-L-methionine + 2 Reduced [2Fe-2S] ferredoxin + 8 H+ <=> Enzyme N6-(dihydrolipoyl)lysine + [Fe-S] cluster scaffold protein + 2 Hydrogen sulfide + 4 Fe2+ + 2 L-Methionine + 2 5'-Deoxyadenosine + 2 Oxidized [2Fe-2S] ferredoxin (R12423, EC 2.8.1.8). Catalysed by lipoyl synthase: lipA (NCTC11293_02718).
Step 3: From the substrate of step 1: Octanoyl-[acp] => [Glycine cleavage system H]-N6-octanoyl-L-lysine. Octanoyl-[acp] + Glycine cleavage system H <=> [Glycine cleavage system H]-N6-octanoyl-L-lysine + Acyl-carrier protein (R12428, EC 2.3.1.181). Catalysed by lipoyl(octanoyl) transferase: lipB.
Step 4: [Glycine cleavage system H]-N6-octanoyl-L-lysine => Dihydrolipoylprotein. [Glycine cleavage system H]-N6-octanoyl-L-lysine + [Fe-S] cluster scaffold protein carrying a [4Fe-4S]2+ cluster + 2 S-Adenosyl-L-methionine + 2 Reduced [2Fe-2S] ferredoxin + 8 H+ <=> Dihydrolipoylprotein + [Fe-S] cluster scaffold protein + 2 Hydrogen sulfide + 4 Fe2+ + 2 L-Methionine + 2 5'-Deoxyadenosine + 2 Oxidized [2Fe-2S] ferredoxin (R12424, EC 2.8.1.8). Catalysed by lipoyl synthase: lipA.

Glycine cleavage system (module M00621, complete in this genome)
Step 1: Glycine + Lipoylprotein <=> [Protein]-S8-aminomethyldihydrolipoyllysine + CO2 (R03425, EC 1.4.4.2). Catalysed by glycine cleavage system P protein (glycine dehydrogenase): gcvP (NCTC11293_03730).
Step 2: [Protein]-S8-aminomethyldihydrolipoyllysine + Tetrahydrofolate <=> Dihydrolipoylprotein + 5,10-Methylenetetrahydrofolate + Ammonia (R04125, EC 2.1.2.10). Catalysed by glycine cleavage system T protein (aminomethyltransferase): gcvT (NCTC11293_02740).
Step 3: Dihydrolipoylprotein <=> Lipoylprotein. Dihydrolipoylprotein + NAD+ <=> Lipoylprotein + NADH + H+ (R03815, EC 1.8.1.4). Catalysed by dihydrolipoyl dehydrogenase: lpd.
Step 4: From the substrate of step 2: Glycine + Tetrahydrofolate => Ammonia + 5,10-Methylenetetrahydrofolate. Glycine + Tetrahydrofolate + NAD+ <=> 5,10-Methylenetetrahydrofolate + Ammonia + CO2 + NADH + H+ (R01221, EC 1.4.1.27). Catalysed by glycine cleavage system P protein (glycine dehydrogenase): gcvP; dihydrolipoyl dehydrogenase: lpd; glycine cleavage system T protein (aminomethyltransferase): gcvT; glycine cleavage system H protein: gcvH (NCTC11293_03724).

Further reactions
Links Enzyme N6-(dihydrolipoyl)lysine + 2-Methylpropanoyl-CoA and [Dihydrolipoyllysine-residue (2-methylpropanoyl)transferase] S-(2-methylpropanoyl)dihydrolipoyllysine. 2-Methylpropanoyl-CoA + Enzyme N6-(dihydrolipoyl)lysine <=> CoA + [Dihydrolipoyllysine-residue (2-methylpropanoyl)transferase] S-(2-methylpropanoyl)dihydrolipoyllysine (R02662, EC 2.3.1.168). Catalysed by 2-oxoisovalerate dehydrogenase E2 component (dihydrolipoyl transacylase): pdhC (NCTC11293_01901).
Links Enzyme N6-(dihydrolipoyl)lysine + (S)-2-Methylbutanoyl-CoA and [Dihydrolipoyllysine-residue (2-methylpropanoyl)transferase] S-(2-methylbutanoyl)dihydrolipoyllysine. (S)-2-Methylbutanoyl-CoA + Enzyme N6-(dihydrolipoyl)lysine <=> CoA + [Dihydrolipoyllysine-residue (2-methylpropanoyl)transferase] S-(2-methylbutanoyl)dihydrolipoyllysine (R03174, EC 2.3.1.168). Catalysed by 2-oxoisovalerate dehydrogenase E2 component (dihydrolipoyl transacylase): pdhC.
Links Enzyme N6-(dihydrolipoyl)lysine + 3-Methylbutanoyl-CoA and [Dihydrolipoyllysine-residue (2-methylpropanoyl)transferase] S-(3-methylbutanoyl)dihydrolipoyllysine. 3-Methylbutanoyl-CoA + Enzyme N6-(dihydrolipoyl)lysine <=> CoA + [Dihydrolipoyllysine-residue (2-methylpropanoyl)transferase] S-(3-methylbutanoyl)dihydrolipoyllysine (R04097, EC 2.3.1.168). Catalysed by 2-oxoisovalerate dehydrogenase E2 component (dihydrolipoyl transacylase): pdhC.
2-Oxoglutarate + Thiamin diphosphate => 3-Carboxy-1-hydroxypropyl-ThPP. 2-Oxoglutarate + Thiamin diphosphate <=> 3-Carboxy-1-hydroxypropyl-ThPP + CO2 (R00621, EC 1.2.4.2). Catalysed by multifunctional 2-oxoglutarate metabolism enzyme: kgd (NCTC11293_05991).
3-Carboxy-1-hydroxypropyl-ThPP + Enzyme N6-(lipoyl)lysine <=> [Dihydrolipoyllysine-residue succinyltransferase] S-succinyldihydrolipoyllysine + Thiamin diphosphate (R03316, EC 1.2.4.2). Catalysed by multifunctional 2-oxoglutarate metabolism enzyme: kgd.
Links Thiamin diphosphate + 3-Methyl-2-oxobutanoic acid and 2-Methyl-1-hydroxypropyl-ThPP. 3-Methyl-2-oxobutanoic acid + Thiamin diphosphate <=> 2-Methyl-1-hydroxypropyl-ThPP + CO2 (R07599, EC 1.2.4.4). Catalysed by 2-oxoisovalerate dehydrogenase E1 component subunit alpha: pdhA (NCTC11293_01903); 2-oxoisovalerate dehydrogenase E1 component subunit beta: bkdA2 (NCTC11293_01902); 2-oxoisovalerate dehydrogenase E1 component: pdhB (NCTC11293_04914).
Links 2-Methyl-1-hydroxypropyl-ThPP + Enzyme N6-(lipoyl)lysine and Thiamin diphosphate + [Dihydrolipoyllysine-residue (2-methylpropanoyl)transferase] S-(2-methylpropanoyl)dihydrolipoyllysine. 2-Methyl-1-hydroxypropyl-ThPP + Enzyme N6-(lipoyl)lysine <=> [Dihydrolipoyllysine-residue (2-methylpropanoyl)transferase] S-(2-methylpropanoyl)dihydrolipoyllysine + Thiamin diphosphate (R07600, EC 1.2.4.4). Catalysed by 2-oxoisovalerate dehydrogenase E1 component subunit alpha: pdhA; 2-oxoisovalerate dehydrogenase E1 component subunit beta: bkdA2; 2-oxoisovalerate dehydrogenase E1 component: pdhB.
Links Thiamin diphosphate + 4-Methyl-2-oxopentanoate and 3-Methyl-1-hydroxybutyl-ThPP. 4-Methyl-2-oxopentanoate + Thiamin diphosphate <=> 3-Methyl-1-hydroxybutyl-ThPP + CO2 (R07601, EC 1.2.4.4). Catalysed by 2-oxoisovalerate dehydrogenase E1 component subunit alpha: pdhA; 2-oxoisovalerate dehydrogenase E1 component subunit beta: bkdA2; 2-oxoisovalerate dehydrogenase E1 component: pdhB.
Links 3-Methyl-1-hydroxybutyl-ThPP + Enzyme N6-(lipoyl)lysine and Thiamin diphosphate + [Dihydrolipoyllysine-residue (2-methylpropanoyl)transferase] S-(3-methylbutanoyl)dihydrolipoyllysine. 3-Methyl-1-hydroxybutyl-ThPP + Enzyme N6-(lipoyl)lysine <=> [Dihydrolipoyllysine-residue (2-methylpropanoyl)transferase] S-(3-methylbutanoyl)dihydrolipoyllysine + Thiamin diphosphate (R07602, EC 1.2.4.4). Catalysed by 2-oxoisovalerate dehydrogenase E1 component subunit alpha: pdhA; 2-oxoisovalerate dehydrogenase E1 component subunit beta: bkdA2; 2-oxoisovalerate dehydrogenase E1 component: pdhB.
Links Thiamin diphosphate + (S)-3-Methyl-2-oxopentanoic acid and 2-Methyl-1-hydroxybutyl-ThPP. (S)-3-Methyl-2-oxopentanoic acid + Thiamin diphosphate <=> 2-Methyl-1-hydroxybutyl-ThPP + CO2 (R07603, EC 1.2.4.4). Catalysed by 2-oxoisovalerate dehydrogenase E1 component subunit alpha: pdhA; 2-oxoisovalerate dehydrogenase E1 component subunit beta: bkdA2; 2-oxoisovalerate dehydrogenase E1 component: pdhB.
Links 2-Methyl-1-hydroxybutyl-ThPP + Enzyme N6-(lipoyl)lysine and Thiamin diphosphate + [Dihydrolipoyllysine-residue (2-methylpropanoyl)transferase] S-(2-methylbutanoyl)dihydrolipoyllysine. 2-Methyl-1-hydroxybutyl-ThPP + Enzyme N6-(lipoyl)lysine <=> [Dihydrolipoyllysine-residue (2-methylpropanoyl)transferase] S-(2-methylbutanoyl)dihydrolipoyllysine + Thiamin diphosphate (R07604, EC 1.2.4.4). Catalysed by 2-oxoisovalerate dehydrogenase E1 component subunit alpha: pdhA; 2-oxoisovalerate dehydrogenase E1 component subunit beta: bkdA2; 2-oxoisovalerate dehydrogenase E1 component: pdhB.
[Dihydrolipoyllysine-residue succinyltransferase] S-succinyldihydrolipoyllysine => Succinyl-CoA + Enzyme N6-(dihydrolipoyl)lysine. Succinyl-CoA + Enzyme N6-(dihydrolipoyl)lysine <=> CoA + [Dihydrolipoyllysine-residue succinyltransferase] S-succinyldihydrolipoyllysine (R02570, EC 2.3.1.61). Catalysed by multifunctional 2-oxoglutarate metabolism enzyme: kgd.

Modules complete in this genome
Glycine cleavage system (M00621)
Pyruvate oxidation, pyruvate => acetyl-CoA (M00307)
Lipoic acid biosynthesis, plants and bacteria, octanoyl-ACP => dihydrolipoyl-E2/H (M00881)
